KDO(2)-lipid A biosynthesis in Oecophyllibacter saccharovorans

Class: Glycolipid biosynthesis. Proteins placed by automatic annotation (unreviewed entries).

Other members. Genes: acpP (E3202_01535, A0A506US15)
